A KEGG organism pathway
Organism: Halobellus limi (Prokaryotes > Archaea > Methanobacteriota > Halobellus)
Projected from a reference pathway through KEGG orthologs, so not all of it need apply to this organism.

Reactions
- 2-Amino-3-carboxymuconate semialdehyde => 2-Aminomuconate semialdehyde. 2-Amino-3-carboxymuconate semialdehyde <=> 2-Aminomuconate semialdehyde + CO2 (R04323, EC 4.1.1.45). Catalysed by aminocarboxymuconate-semialdehyde decarboxylase: DV707_09370.
- 3-Hydroxyanthranilate => Cinnavalininate. 2 3-Hydroxyanthranilate + 4 Oxygen <=> Cinnavalininate + 2 Superoxide + 2 Hydrogen peroxide + 2 H+ (R02670, EC 1.11.1.21). Catalysed by catalase-peroxidase: katG (DV707_15500).
- Indole-3-acetaldehyde => Indole-3-acetate. Indole-3-acetaldehyde + NAD+ + H2O <=> Indole-3-acetate + NADH + H+ (R02678, EC 1.2.1.3). Catalysed by aldehyde dehydrogenase (NAD+): DV707_09170, DV707_09485, DV707_14055, DV707_16300.
- 2-Oxoadipate => Glutaryl-CoA. 2-Oxoadipate + CoA + NAD+ <=> Glutaryl-CoA + CO2 + NADH + H+ (R01933, EC 1.2.1.-). Catalysed by dihydrolipoyl dehydrogenase: lpdA (DV707_07840), lpdA (DV707_14765).
- Acetoacetyl-CoA => Acetyl-CoA. 2 Acetyl-CoA <=> CoA + Acetoacetyl-CoA (R00238, EC 2.3.1.9). Catalysed by acetyl-CoA C-acetyltransferase: DV707_09305, DV707_11105.
- 5-Hydroxyindoleacetaldehyde => 5-Hydroxyindoleacetate. 5-Hydroxyindoleacetaldehyde + NAD+ + H2O <=> 5-Hydroxyindoleacetate + H+ + NADH (R04903, EC 1.2.1.3). Catalysed by aldehyde dehydrogenase (NAD+): DV707_09170, DV707_09485, DV707_14055, DV707_16300.

Name of this pathway: Tryptophan metabolism - Halobellus limi
KEGG pathway hlm00380
Class: Metabolism > Amino acid metabolism
